flavonoid biosynthesis

Organism: Salvia miltiorrhiza Bunge
Source: RedsageCyc enzyme list, placed on PMN pathways by enzyme name (computationally predicted pathway/genome database)

Identifier: PWY1F-FLAVSYN
Synonyms: flavonoid biosynthesis
Pathway class: Flavonoid Biosynthesis
Linked pathways: 4-coumarate -> phenylpropanoid biosynthesis, initial reactions; (+)-dihydrokaempferol -> flavonol biosynthesis -> leucopelargonidin and leucocyanidin biosynthesis
Evidence in the reference record: experimental
References: PMID 10536025

Summary (from the reference record of this pathway):
Flavonoids are secondary metabolites formed from phenylpropanoid and fatty acid derivatives and have important functions, acting as UV-B protectors [PMID 11724379], attractors of pollinators and seed dispersers, insect feeding attractors, anti-feedants, signal molecules in legume-rhizobium bacteria interactions [PMID 3738520], and fungicides. Flavonoids have also received a lot of attention due to their effect of human health. In some plant species, flavonoids are required for fertility, but this is not the case in Arabidopsis [PMID 8672888]. Biosynthesis is thought to occur in the cytoplasm through enzymes that are associated with the endoplasmatic reticulum membranes [PMID 3321063] where the enzymes form a large, macromolecular complex [PMID 10536025]. The structure of the major flavonoids in Arabidopsis have recently been described [PMID 10514319]. Under greenhouse conditions, only kaempferol glycosides accumulate in Arabidopsis. With higher UV exposure, quercetin metabolites can be detected as well [PMID 10514319]. Most flavonoids accumulate in the vacuole, the cuticular wax and in the cell wall [PMID 10975502]. Flavonoids constitute a relatively diverse family of aromatic molecules that are derived from Phenylalanine and malonyl-coenzyme A (CoA; via the fatty acidic pathway). [PMID 11402179] There are six major subgroups found in most higher plants: the chalcones, flavones, flavonols, flavandiols, anthocyanins, and condensed tannins (proanthocyanidins); a seventh group, the aurones, are not ubiquitos. Isoflavonoids are found mostly in legumes but also in a small number of non-legume plants and another specialized form of flavonoids, the phlobaphenes (monomers: 3-deoxyanthocyanins), have been detected in only a few species so far. Stilbenes, closely related to flavonoids, are synthesized by yet another group of unrelated species.

Reactions in order:
1. 4-coumarate + coenzyme A + ATP => (E)-4-coumaroyl-CoA + AMP + diphosphate (EC 6.2.1.12; 4-COUMARATE--COA-LIGASE-RXN)
   enzyme: 4-coumarate--CoA ligase, encoded by SMIL_00025707, SMIL_00029731, SMIL_00025870, SMIL_00021322, SMIL_00016475, SMIL_00008129, SMIL_00008130, SMIL_00017713, SMIL_00016012, SMIL_00014146
2. 3 H+ + (E)-4-coumaroyl-CoA + 3 malonyl-CoA => naringenin chalcone + 3 CO2 + 4 coenzyme A (EC 2.3.1.74; NARINGENIN-CHALCONE-SYNTHASE-RXN)
   enzyme: naringenin-chalcone synthase, encoded by SMIL_00018346, SMIL_00004379, SMIL_00002905, SMIL_00025097, SMIL_00008281, SMIL_00020072, SMIL_00006452, SMIL_00006453, SMIL_00027080
3. naringenin chalcone => (2S)-naringenin (EC 5.5.1.6; APIGNAR-RXN)
   enzyme: Chalcone isomerase, encoded by SMIL_00020043, SMIL_00014202, SMIL_00002117, SMIL_00003381, SMIL_00025789, SMIL_00008675, SMIL_00027245
4. (2S)-naringenin + 2-oxoglutarate + dioxygen => (+)-dihydrokaempferol + succinate + CO2 (EC 1.14.11.9; NARINGENIN-3-DIOXYGENASE-RXN)
   no enzyme is linked to this step in the database
5. 4 H+ + (E)-4-coumaroyl-CoA + 3 malonyl-CoA + NADPH => isoliquiritigenin + 4 coenzyme A + 3 CO2 + NADP+ + H2O (EC 2.3.1.170; RXN-3142)
   no enzyme is linked to this step in the database
   follows step 1

Genes (26): SMIL_00025707, SMIL_00029731, SMIL_00025870, SMIL_00021322, SMIL_00016475, SMIL_00008129, SMIL_00008130, SMIL_00017713, SMIL_00016012, SMIL_00014146, SMIL_00018346, SMIL_00004379, SMIL_00002905, SMIL_00025097, SMIL_00008281, SMIL_00020072, SMIL_00006452, SMIL_00006453, SMIL_00027080, SMIL_00020043, SMIL_00014202, SMIL_00002117, SMIL_00003381, SMIL_00025789, SMIL_00008675, SMIL_00027245
